A KEGG organism pathway
Organism: Moschus berezovskii (Chinese forest musk deer) (Eukaryotes > Animals > Mammals > Artiodactyla)
Projected from a reference pathway through KEGG orthologs, so not all of it need apply to this organism.

[Interactions and regulation (reference wiring, genes placed by orthology)]
  INPP5D inhibits Phosphatidylinositol-3,4,5-trisphosphate.
  Phosphatidylinositol-3,4,5-trisphosphate binds PLCG1/PLCG2.
  PLCG1/PLCG2 activates D-myo-Inositol 1,4,5-trisphosphate.
  LYN activates MS4A2, FCER1G, BTK and SYK by phosphorylation.
  LYN inhibits FYN.
  BTK activates PLCG1/PLCG2 by phosphorylation.
  FYN activates GAB2 by phosphorylation.
  GAB2 activates PIK3CB group (PIK3CB, PIK3CD, PIK3R3, PIK3R1, PIK3R2).
  PIK3CB group activates PDPK1 and RAC1 group (RAC1, RAC2, RAC3, 129539810 [RAC1], 129554914 [RAC1]).
  PDPK1 activates AKT2/AKT1/AKT3.
  RAC1 group activates MAP2K4/MAP2K7 and MAP2K3/MAP2K6.
  MAP2K3/MAP2K6 activates MAPK12 group (MAPK12, MAPK11, MAPK13, MAPK14, 129545108 [P38]).
  MAP2K4/MAP2K7 activates MAPK8/MAPK9/MAPK10.
  SYK activates PLCG1/PLCG2, PIK3CB group, LCP2, VAV2/VAV3/VAV1 and LAT by phosphorylation.
  SYK activates GAB2.
  SYK binds FCER1G.
  LCP2 activates PLCG1/PLCG2 and VAV2/VAV3/VAV1.
  VAV2/VAV3/VAV1 activates RAC1 group.
  LAT activates GRB2.
  GRB2 activates SOS1/SOS2.
  SOS1/SOS2 activates HRAS/KRAS/NRAS.
  HRAS/KRAS/NRAS activates RAF1.
  RAF1 activates MAP2K1/MAP2K2.
  MAP2K1/MAP2K2 activates MAPK1/MAPK3 by phosphorylation.
  MAPK1/MAPK3 activates PLA2G4A group (PLA2G4A, PLA2G4B, PLA2G4D, PLA2G4F, PLA2G4E, 129562711 [PLA2G4]).
  PLA2G4A group activates Arachidonate.

[Genes]
  ALOX5 (129555613): polyunsaturated fatty acid 5-lipoxygenase [K00461; EC 1.13.11.34]
  PIK3CB (129547146): phosphatidylinositol 4,5-bisphosphate 3-kinase catalytic subunit beta isoform isoform X1 [K00922; EC 2.7.1.153]
  PIK3CD (129551508): phosphatidylinositol 4,5-bisphosphate 3-kinase catalytic subunit delta isoform isoform X1 [K00922; EC 2.7.1.153]
  PLCG1 (129563552): 1-phosphatidylinositol 4,5-bisphosphate phosphodiesterase gamma-1 isoform X1 [K01116; EC 3.1.4.11]
  PIK3R3 (129540801): phosphatidylinositol 3-kinase regulatory subunit gamma isoform X1 [K02649]
  PIK3R1 (129553207): phosphatidylinositol 3-kinase regulatory subunit alpha [K02649]
  PIK3R2 (129559156): phosphatidylinositol 3-kinase regulatory subunit beta [K02649]
  PRKCA (129544793): protein kinase C alpha type isoform X1 [K02677; EC 2.7.11.13]
  HRAS (129548597): GTPase HRas isoform X1 [K02833]
  INPP5D (129540813): phosphatidylinositol 3,4,5-trisphosphate 5-phosphatase 1 [K03084; EC 3.1.3.86]
  SOS1 (129539931): son of sevenless homolog 1 isoform X1 [K03099]
  SOS2 (129562678): son of sevenless homolog 2 [K03099]
  TNF (129543262): tumor necrosis factor isoform X1 [K03156]
  GRB2 (129544725): growth factor receptor-bound protein 2 [K04364]
  RAF1 (129547721): RAF proto-oncogene serine/threonine-protein kinase isoform X1 [K04366; EC 2.7.11.1]
  MAP2K1 (129562372): dual specificity mitogen-activated protein kinase kinase 1 isoform X1 [K04368; EC 2.7.12.2]
  MAP2K2 (129558523): dual specificity mitogen-activated protein kinase kinase 2 [K04369; EC 2.7.12.2]
  MAPK1 (129542485): mitogen-activated protein kinase 1 [K04371; EC 2.7.11.24]
  MAPK3 (129545501): mitogen-activated protein kinase 3 [K04371; EC 2.7.11.24]
  129539810: ras-related C3 botulinum toxin substrate 1-like [K04392]
  RAC1 (129545763): ras-related C3 botulinum toxin substrate 1 isoform X1 [K04392]
  129554914: ras-related C3 botulinum toxin substrate 1-like [K04392]
  MAP2K4 (129544045): dual specificity mitogen-activated protein kinase kinase 4 [K04430; EC 2.7.12.2]
  MAP2K7 (129558655): dual specificity mitogen-activated protein kinase kinase 7 isoform X1 [K04431; EC 2.7.12.2]
  MAP2K3 (129544242): dual specificity mitogen-activated protein kinase kinase 3 [K04432; EC 2.7.12.2]
  MAP2K6 (129544772): dual specificity mitogen-activated protein kinase kinase 6 isoform X1 [K04433; EC 2.7.12.2]
  MAPK8 (129555633): mitogen-activated protein kinase 8 isoform X1 [K04440; EC 2.7.11.24]
  MAPK9 (129559467): mitogen-activated protein kinase 9 isoform X1 [K04440; EC 2.7.11.24]
  MAPK10 (129561625): mitogen-activated protein kinase 10 [K04440; EC 2.7.11.24]
  MAPK12 (129537071): mitogen-activated protein kinase 12 isoform X1 [K04441; EC 2.7.11.24]
  MAPK11 (129537073): mitogen-activated protein kinase 11 isoform X1 [K04441; EC 2.7.11.24]
  MAPK13 (129543604): mitogen-activated protein kinase 13 [K04441; EC 2.7.11.24]
  MAPK14 (129543888): mitogen-activated protein kinase 14 isoform X1 [K04441; EC 2.7.11.24]
  129545108: mitogen-activated protein kinase 14-like [K04441; EC 2.7.11.24]
  AKT2 (129546814): RAC-beta serine/threonine-protein kinase [K04456; EC 2.7.11.1]
  AKT1 (129550706): RAC-alpha serine/threonine-protein kinase [K04456; EC 2.7.11.1]
  AKT3 (129551602): RAC-gamma serine/threonine-protein kinase isoform X1 [K04456; EC 2.7.11.1]
  129558732: interleukin 3 [K04736]
  CSF2 (129558731): granulocyte-macrophage colony-stimulating factor [K05427]
  IL5 (129558706): interleukin-5 [K05428]
  IL4 (129558702): interleukin-4 [K05430]
  IL13 (129558703): interleukin-13 [K05435]
  FYN (129561305): tyrosine-protein kinase Fyn isoform X1 [K05703; EC 2.7.10.2]
  VAV2 (129539945): guanine nucleotide exchange factor VAV2 isoform X1 [K05730]
  VAV3 (129540618): guanine nucleotide exchange factor VAV3 [K05730]
  VAV1 (129559031): proto-oncogene vav [K05730]
  LYN (129559856): tyrosine-protein kinase Lyn isoform X1 [K05854; EC 2.7.10.2]
  SYK (129557183): tyrosine-protein kinase SYK [K05855; EC 2.7.10.2]
  PLCG2 (129547229): 1-phosphatidylinositol 4,5-bisphosphate phosphodiesterase gamma-2 [K05859; EC 3.1.4.11]
  PDPK1 (129545284): 3-phosphoinositide-dependent protein kinase 1 isoform X1 [K06276; EC 2.7.11.1]
  LCP2 (129553135): lymphocyte cytosolic protein 2 [K07361]
  LAT (129545479): linker for activation of T-cells family member 1 isoform X1 [K07362]
  BTK (129534995): tyrosine-protein kinase BTK [K07370; EC 2.7.10.2]
  KRAS (129537164): GTPase KRas isoform X1 [K07827]
  NRAS (129541808): GTPase NRas [K07828]
  RAC2 (129536787): ras-related C3 botulinum toxin substrate 2 [K07860]
  RAC3 (129544591): ras-related C3 botulinum toxin substrate 3 [K07861]
  FCER1G (129541196): high affinity immunoglobulin epsilon receptor subunit gamma isoform X1 [K07983]
  FCER1A (129541109): high affinity immunoglobulin epsilon receptor subunit alpha [K08089]
  MS4A2 (129554210): high affinity immunoglobulin epsilon receptor subunit beta [K08090]
  GAB2 (129549043): GRB2-associated-binding protein 2 isoform X1 [K08091]
  PLA2G4A (129551278): cytosolic phospholipase A2 [K16342; EC 3.1.1.4]
  PLA2G4B (129562601): cytosolic phospholipase A2 beta [K16342; EC 3.1.1.4]
  129562711: cytosolic phospholipase A2-like [K16342; EC 3.1.1.4]
  PLA2G4D (129563204): cytosolic phospholipase A2 delta [K16342; EC 3.1.1.4]
  PLA2G4F (129563217): cytosolic phospholipase A2 zeta [K16342; EC 3.1.1.4]
  PLA2G4E (129563236): cytosolic phospholipase A2 epsilon [K16342; EC 3.1.1.4]
  ALOX5AP (129556352): arachidonate 5-lipoxygenase-activating protein [K20735]

This pathway is Fc epsilon RI signaling pathway - Moschus berezovskii (Chinese forest musk deer).
KEGG pathway mbez04664
Class: Organismal Systems > Immune system
